Organism: Sus scrofa
Source: Rat Genome Database Pathway Ontology annotations
Evidence codes: ISO sequence orthology

Genes annotated directly (7):
- PTGS2 (prostaglandin-endoperoxide synthase 2): ISO PMID:29091898
- LOC110258125 (interleukin-1 beta-like): ISO PMID:29091898
- ICAM1 (intercellular adhesion molecule 1): ISO PMID:29091898
- NFKB1 (nuclear factor kappa B subunit 1): ISO PMID:29091898
- HMGB1 (high mobility group box 1): ISO PMID:29091898
- TNF (tumor necrosis factor): ISO PMID:29091898
- IL6 (interleukin 6): ISO PMID:29091898

Further genes annotated to more specific terms (121):
- LOC100622590 (putative inhibitor of apoptosis)
- ADAM10 (ADAM metallopeptidase domain 10)
- CASP8 (caspase 8)
- MCL1 (MCL1 apoptosis regulator, BCL2 family member)
- MAP4K4 (mitogen-activated protein kinase kinase kinase kinase 4)
- TOLLIP (toll interacting protein)
- PTPN11 (protein tyrosine phosphatase non-receptor type 11)
- SQSTM1 (sequestosome 1)
- UBE2N (ubiquitin conjugating enzyme E2 N)
- GAB2 (GRB2 associated binding protein 2)
- PIAS1 (protein inhibitor of activated STAT 1)
- AKT1 (AKT serine/threonine kinase 1)
- STAT1 (signal transducer and activator of transcription 1)
- MAP3K3 (mitogen-activated protein kinase kinase kinase 3)
- HCK (HCK proto-oncogene, Src family tyrosine kinase)
- CEBPD (CCAAT enhancer binding protein delta)
- TNFRSF1A (TNF receptor superfamily member 1A)
- CASP1 (caspase 1)
- LOC102165807 (E3 ubiquitin-protein ligase Itchy homolog)
- STAT3 (signal transducer and activator of transcription 3)
- IL1RN (interleukin 1 receptor antagonist)
- IL1R1 (interleukin 1 receptor type 1)
- BIRC2 (baculoviral IAP repeat containing 2)
- RELA (RELA proto-oncogene, NF-kB subunit)
- IRAK4 (interleukin 1 receptor associated kinase 4)
- CEBPB (CCAAT enhancer binding protein beta)
- LBP (lipopolysaccharide binding protein)
- PELI2 (pellino E3 ubiquitin protein ligase family member 2)
- RACK1 (receptor for activated C kinase 1)
- TAX1BP1 (Tax1 binding protein 1)
- CAV1 (caveolin 1)
- MAP3K1 (mitogen-activated protein kinase kinase kinase 1)
- RNF31 (ring finger protein 31)
- MAP4K2 (mitogen-activated protein kinase kinase kinase kinase 2)
- IL1RAP (interleukin 1 receptor accessory protein)
- PIK3CA (phosphatidylinositol-4,5-bisphosphate 3-kinase catalytic subunit alpha)
- HSP90B1 (heat shock protein 90 beta family member 1)
- TYK2 (tyrosine kinase 2)
- SIGIRR (single Ig and TIR domain containing)
- MAP2K3 (mitogen-activated protein kinase kinase 3)
- SOCS3 (suppressor of cytokine signaling 3)
- MAP2K6 (mitogen-activated protein kinase kinase 6)
- TAB3 (TGF-beta activated kinase 1 (MAP3K7) binding protein 3)
- TRAF6 (TNF receptor associated factor 6)
- MAP4K3 (mitogen-activated protein kinase kinase kinase kinase 3)
- MYD88 (MYD88 innate immune signal transduction adaptor)
- VAV1 (vav guanine nucleotide exchange factor 1)
- PRKCI (protein kinase C iota)
- IL6ST (interleukin 6 cytokine family signal transducer)
- NLRP3 (NLR family pyrin domain containing 3)
- FADD (Fas associated via death domain)
- IKBKG (inhibitor of nuclear factor kappa B kinase regulatory subunit gamma)
- MYC (MYC proto-oncogene, bHLH transcription factor)
- FOXO1 (forkhead box O1)
- TRAF2 (TNF receptor associated factor 2)
- TRADD (TNFRSF1A associated via death domain)
- SOS2 (SOS Ras/Rho guanine nucleotide exchange factor 2)
- RIPK1 (receptor interacting serine/threonine kinase 1)
- PELI3 (pellino E3 ubiquitin protein ligase family member 3)
- MAP2K7 (mitogen-activated protein kinase kinase 7)
- IRAK1 (interleukin 1 receptor associated kinase 1)
- MAPK8 (mitogen-activated protein kinase 8)
- TICAM2 (TIR domain containing adaptor molecule 2)
- TNFAIP3 (TNF alpha induced protein 3)
- NLRP1 (NLR family pyrin domain containing 1)
- SMPD1 (sphingomyelin phosphodiesterase 1)
- GAB1 (GRB2 associated binding protein 1)
- PRKCZ (protein kinase C zeta)
- TNIK (TRAF2 and NCK interacting kinase)
- JUN (Jun proto-oncogene, AP-1 transcription factor subunit)
- CYLD (CYLD lysine 63 deubiquitinase)
- MAP2K4 (mitogen-activated protein kinase kinase 4)
- JUNB (JunB proto-oncogene, AP-1 transcription factor subunit)
- MAP3K5 (mitogen-activated protein kinase kinase kinase 5)
- RBCK1 (RANBP2-type and C3HC4-type zinc finger containing 1)
- PYCARD (PYD and CARD domain containing)
- IL1R2 (interleukin 1 receptor type 2)
- ERC1 (ELKS/RAB6-interacting/CAST family member 1)
- TNFSF11 (TNF superfamily member 11)
- FOS (Fos proto-oncogene, AP-1 transcription factor subunit)
- TNFRSF1B (TNF receptor superfamily member 1B)
- SHARPIN (SHANK associated RH domain interactor)
- TRAF1 (TNF receptor associated factor 1)
- TAB1 (TGF-beta activated kinase 1 (MAP3K7) binding protein 1)
- IKBKB (inhibitor of nuclear factor kappa B kinase subunit beta)
- JAK2 (Janus kinase 2)
- MAP3K7 (mitogen-activated protein kinase kinase kinase 7)
- IL1A (interleukin 1 alpha)
- LOC396842 (C-reactive protein, pentraxin-related)
- TRAF5 (TNF receptor associated factor 5)
- PELI1 (pellino E3 ubiquitin protein ligase 1)
- BAG4 (BAG cochaperone 4)
- UBE2V1 (ubiquitin conjugating enzyme E2 V1)
- IRAK3 (interleukin 1 receptor associated kinase 3)
- MADD (MAP kinase activating death domain)
- SMPD2 (sphingomyelin phosphodiesterase 2)
- PIK3R1 (phosphoinositide-3-kinase regulatory subunit 1)
- A2M (alpha-2-macroglobulin)
- ADAM17 (ADAM metallopeptidase domain 17)
- SOS1 (SOS Ras/Rac guanine nucleotide exchange factor 1)
- NRK (Nik related kinase)
- MITF (melanocyte inducing transcription factor)
- NSMAF (neutral sphingomyelinase activation associated factor)
- PRKCD (protein kinase C delta)
- IRAK2 (interleukin 1 receptor associated kinase 2)
- FGG (fibrinogen gamma chain)
- GRB2 (growth factor receptor bound protein 2)
- TAB2 (TGF-beta activated kinase 1 (MAP3K7) binding protein 2)
- RNF11 (ring finger protein 11)
- MAPK11 (mitogen-activated protein kinase 11)
- LMO4 (LIM domain only 4)
- MAP4K5 (mitogen-activated protein kinase kinase kinase kinase 5)
- IRF1 (interferon regulatory factor 1)
- RAC1 (Rac family small GTPase 1)
- JAK1 (Janus kinase 1)
- PIAS3 (protein inhibitor of activated STAT 3)
- TXN (thioredoxin)
- IL6R (interleukin 6 receptor)
- CHUK (component of inhibitor of nuclear factor kappa B kinase complex)
- TIMP1 (TIMP metallopeptidase inhibitor 1)
- MAPK14 (mitogen-activated protein kinase 14)

Pathway: pro-inflammatory cytokine mediated pathway
An early response of the innate immunity is the secretion of cytokines critical for the acute inflammatory response. The major pro-inflammatory cytokines are tumor necrosis factor alpha and the interleukins 1 and 6.
Identifier: PW:0000926
Parent terms: is a inflammatory response pathway
Child terms with annotated genes: tumor necrosis factor mediated signaling pathway (53); interleukin-6 signaling pathway (48); interleukin-1 signaling pathway (43)
